Target: Nynrin
Organism: Mus musculus (translated from human by orthology)
Identifier: Q5DTZ0
Protein name: Protein NYNRIN

Regulation collected from pathway and interaction resources:
- Binding partners, no direction known: Agtpbp1 [HPRD, SPIKE; PMID 16713569]